Organism: Oleiphilus messinensis. Proteins placed by automatic annotation (unreviewed entries).

Sub-pathway: D-alanine from L-alanine
Step 1 of 1: alanine racemase (EC 5.1.1.1). Genes: OLMES_1083 (A0A1Y0I3T3)
  L-alanine = D-alanine [RHEA:20249]

Pathway: D-alanine biosynthesis (amino-acid biosynthesis) in Oleiphilus messinensis.
